# Coenzyme metabolism > prenylquinone biosynthesis > ubiquinone biosynthesis

Organism: Panicum hallii
Source: MapMan bin assignment (PLAZA 5.0)

Coenzyme metabolism > prenylquinone biosynthesis > ubiquinone biosynthesis > 4-hydroxybenzoate:polyprenyl diphosphate transferase (COQ2) (3):
Pahal.1G457800, Pahal.4G236400, Pahal.4G236900

Coenzyme metabolism > prenylquinone biosynthesis > ubiquinone biosynthesis > hexaprenyldihydroxybenzoate O-methyltransferase (COQ3) (2):
Pahal.4G324300, Pahal.9G014000

Coenzyme metabolism > prenylquinone biosynthesis > ubiquinone biosynthesis > C-methyltransferase (COQ5) (1):
Pahal.8G039200

Coenzyme metabolism > prenylquinone biosynthesis > ubiquinone biosynthesis > hydroxylase (COQ6) (1):
- Pahal.9G017300

Identifier: 7.8.3
Parent bin: Coenzyme metabolism > prenylquinone biosynthesis
Child terms with annotated genes: Coenzyme metabolism > prenylquinone biosynthesis > ubiquinone biosynthesis > 4-hydroxybenzoate:polyprenyl diphosphate transferase (COQ2) (3); Coenzyme metabolism > prenylquinone biosynthesis > ubiquinone biosynthesis > hexaprenyldihydroxybenzoate O-methyltransferase (COQ3) (2); Coenzyme metabolism > prenylquinone biosynthesis > ubiquinone biosynthesis > C-methyltransferase (COQ5) (1); Coenzyme metabolism > prenylquinone biosynthesis > ubiquinone biosynthesis > hydroxylase (COQ6) (1)
